Fatty acid degradation - Candidatus Nitrohelix vancouverensis
KEGG pathway nva00071
Organism: Candidatus Nitrohelix vancouverensis (Prokaryotes > Bacteria > Nitrospinota > Nitrohelix)
Projected from a reference pathway through KEGG orthologs, so not all of it need apply to this organism.
Only part of this genome's gene assignments is listed here.
Class: Metabolism > Lipid metabolism

## Reactions
- 3-Oxohexanoyl-CoA <=> Butanoyl-CoA + Acetyl-CoA. Acetyl-CoA + Butanoyl-CoA <=> CoA + 3-Oxohexanoyl-CoA (R01177, EC 2.3.1.9). Catalysed by acetyl-CoA C-acetyltransferase: G3M78_02490.
- Acetoacetyl-CoA <=> Acetyl-CoA. 2 Acetyl-CoA <=> CoA + Acetoacetyl-CoA (R00238, EC 2.3.1.9). Catalysed by acetyl-CoA C-acetyltransferase: G3M78_02490.
- Primary alcohol <=> Aldehyde. Primary alcohol + NAD+ <=> Aldehyde + NADH + H+ (R00623, EC 1.1.1.1). Catalysed by alcohol dehydrogenase: G3M78_07620.
